Monobactam biosynthesis - Flavobacterium channae
KEGG pathway fcb00261
Organism: Flavobacterium channae (Prokaryotes > Bacteria > Bacteroidota > Flavobacterium)
Genes are placed on KEGG's reference pathway by orthology. The organism may not use every step.
Only part of this genome's gene assignments is listed here.
Class: Metabolism > Biosynthesis of other secondary metabolites

Monobactams are beta-lactam antibiotics containing a monocyclic beta-lactam nucleus, which is structurally different from penicillin and cephalosporin core structures with another fused ring. This diagram shows biosynthesis of nocardicin A, a naturally occurring monobactam, via the pentapeptide formed by condensation of L-4-hydroxyphenylglycine (L-pHPG), L-arginine and L-serine. Other naturally occurring monobactams are also shown but the biosynthetic pathway is not yet fully characterized. Sulfazecin and other 3-aminomonobactamic acid derivatives are derived from serine or threonine, and tabtoxinine-beta-lactam is a phytotoxin. Aztreonam, a synthetic monobactam originally isolated as SQ 26,180 from Chromobacterium violaceum, is the first clinically used monobactam.

Reactions:
  L-Aspartate => 4-Phospho-L-aspartate. ATP + L-Aspartate <=> ADP + 4-Phospho-L-aspartate (R00480, EC 2.7.2.4). Catalysed by aspartate kinase: LOS89_01095; bifunctional aspartokinase / homoserine dehydrogenase 1: thrA (LOS89_01780).
  Sulfate => Adenylyl sulfate. ATP + Sulfate <=> Diphosphate + Adenylyl sulfate (R00529, EC 2.7.7.4). Catalysed by sulfate adenylyltransferase subunit 1: LOS89_01735; sulfate adenylyltransferase subunit 2: LOS89_01730.
  Pyruvate + L-Aspartate 4-semialdehyde => (2S,4S)-4-Hydroxy-2,3,4,5-tetrahydrodipicolinate. L-Aspartate 4-semialdehyde + Pyruvate <=> (2S,4S)-4-Hydroxy-2,3,4,5-tetrahydrodipicolinate + H2O (R10147, EC 4.3.3.7). Catalysed by 4-hydroxy-tetrahydrodipicolinate synthase: dapA (LOS89_04740).
  (2S,4S)-4-Hydroxy-2,3,4,5-tetrahydrodipicolinate => 2,3,4,5-Tetrahydrodipicolinate. 2,3,4,5-Tetrahydrodipicolinate + NAD+ + H2O <=> (2S,4S)-4-Hydroxy-2,3,4,5-tetrahydrodipicolinate + NADH + H+ (R04198, EC 1.17.1.8). Catalysed by 4-hydroxy-tetrahydrodipicolinate reductase: dapB (LOS89_09690).
  (2S,4S)-4-Hydroxy-2,3,4,5-tetrahydrodipicolinate => 2,3,4,5-Tetrahydrodipicolinate. 2,3,4,5-Tetrahydrodipicolinate + NADP+ + H2O <=> (2S,4S)-4-Hydroxy-2,3,4,5-tetrahydrodipicolinate + NADPH + H+ (R04199, EC 1.17.1.8). Catalysed by 4-hydroxy-tetrahydrodipicolinate reductase: dapB.

Other genes on the map:
  LOS89_00970: aspartate-semialdehyde dehydrogenase [K00133; EC 1.2.1.11]
